Organism: Eragrostis curvula
Source: MapMan bin assignment (PLAZA 5.0)

Platform ATPase component (9):
EJB05_04595 EJB05_07979 EJB05_08060 EJB05_21341 EJB05_22201 EJB05_38892 EJB05_46662 EJB05_46663 EJB05_52724

Component (5):
EJB05_51584, EJB05_24611, EJB05_31625, EJB05_39621, EJB05_54907

Component (2):
EJB05_30418, EJB05_30419

MapMan bin: Protein homeostasis > ubiquitin-proteasome system > membrane-associated protein degradation > CDC48-NPL4-UFD1 chaperone complex
Identifier: 19.2.4.1
Parent bin: Protein homeostasis > ubiquitin-proteasome system > membrane-associated protein degradation
Child terms with annotated genes: Protein homeostasis > ubiquitin-proteasome system > membrane-associated protein degradation > CDC48-NPL4-UFD1 chaperone complex > platform ATPase component CDC48 (9); Protein homeostasis > ubiquitin-proteasome system > membrane-associated protein degradation > CDC48-NPL4-UFD1 chaperone complex > component UFD1 (5); Protein homeostasis > ubiquitin-proteasome system > membrane-associated protein degradation > CDC48-NPL4-UFD1 chaperone complex > component NPL4 (2)
